Hydrolases: acting on acid anhydrides (EC 3.6) in the metabolic network rhea_SACS2 of Saccharolobus solfataricus (strain ATCC 35092 / DSM 1617 / JCM 11322 / P2) (Sulfolobus solfataricus)

- inorganic diphosphatase: diphosphate + H2O <=> H(+) + 2 phosphate [generic compartment 1]. Genes: ppa. EC 3.6.1.1
- XTP/dITP diphosphatase: diphosphate + dIMP + H(+) <=> dITP + H2O [generic compartment 1]. Genes: SSO_RS02150. EC 3.6.1.66
- phosphoribosyl-ATP diphosphatase: diphosphate + H(+) + 1-(5-phospho-beta-D-ribosyl)-5'-AMP <=> 1-(5-phospho-beta-D-ribosyl)-ATP + H2O [generic compartment 1]. Genes: hisE. EC 3.6.1.31
- ADP + H(+) + phosphate <=> ATP + H2O [generic compartment 1]. Genes: hel308 or herA or SSO_RS02310 or mcm or rgy or rgy. EC 3.6.4.12, 5.6.2.4
- acylphosphatase: an acyl phosphate + H2O <=> a carboxylate + phosphate [generic compartment 1]. Genes: SSO_RS04430. EC 3.6.1.7
- nucleoside-triphosphate phosphatase: a ribonucleoside 5'-triphosphate + H2O <=> a ribonucleoside 5'-diphosphate + phosphate [generic compartment 1]. Genes: SSO_RS10600. EC 3.6.1.15
- inosine/xanthosine triphosphatase: XTP + H2O <=> H(+) + XDP + phosphate [generic compartment 1]. Genes: SSO_RS10895. EC 3.6.1.73
- GDP + H(+) + phosphate <=> GTP + H2O [generic compartment 1]. Genes: SSO_RS02065 or SSO_RS04840. EC 3.6.5.4, 3.6.5.3
- XTP/dITP diphosphatase: XTP + H2O <=> XMP + diphosphate + H(+) [generic compartment 1]. Genes: SSO_RS02150. EC 3.6.1.66
- XTP/dITP diphosphatase: IMP + diphosphate + H(+) <=> ITP + H2O [generic compartment 1]. Genes: SSO_RS02150. EC 3.6.1.66
- inosine/xanthosine triphosphatase: ITP + H2O <=> IDP + H(+) + phosphate [generic compartment 1]. Genes: SSO_RS10895. EC 3.6.1.73
- undecaprenyl-diphosphate phosphatase: di-trans,octa-cis-undecaprenyl diphosphate + H2O <=> di-trans,octa-cis-undecaprenyl phosphate + H(+) + phosphate [generic compartment 1]. Genes: SSO_RS08960. EC 3.6.1.27
